Pathway: Glycerophospholipid metabolism - Waddlia chondrophila
KEGG pathway wch00564
Organism: Waddlia chondrophila (Prokaryotes > Bacteria > Chlamydiota > Waddlia)
Projected from a reference pathway through KEGG orthologs, so not all of it need apply to this organism.
Class: Metabolism > Lipid metabolism

Phosphatidylcholine (PC) biosynthesis, PE => PC (module M00091, complete in this genome):
1. Phosphatidylethanolamine => Phosphatidyl-N-methylethanolamine. S-Adenosyl-L-methionine + Phosphatidylethanolamine <=> S-Adenosyl-L-homocysteine + Phosphatidyl-N-methylethanolamine (R02056, EC 2.1.1.17). Catalysed by phosphatidylethanolamine/phosphatidyl-N-methylethanolamine N-methyltransferase: wcw_1069.
2. Phosphatidyl-N-methylethanolamine => Phosphatidyl-N-dimethylethanolamine. S-Adenosyl-L-methionine + Phosphatidyl-N-methylethanolamine <=> S-Adenosyl-L-homocysteine + Phosphatidyl-N-dimethylethanolamine (R03424, EC 2.1.1.71). Catalysed by phosphatidylethanolamine/phosphatidyl-N-methylethanolamine N-methyltransferase: wcw_1069.
3. Phosphatidyl-N-dimethylethanolamine => Phosphatidylcholine. S-Adenosyl-L-methionine + Phosphatidyl-N-dimethylethanolamine <=> S-Adenosyl-L-homocysteine + Phosphatidylcholine (R01320, EC 2.1.1.71). Catalysed by phosphatidylethanolamine/phosphatidyl-N-methylethanolamine N-methyltransferase: wcw_1069.

Phosphatidylethanolamine (PE) biosynthesis, PA => PS => PE (module M00093, complete in this genome):
1. Phosphatidate => CDP-diacylglycerol. CTP + Phosphatidate <=> Diphosphate + CDP-diacylglycerol (R01799, EC 2.7.7.41). Catalysed by phosphatidate cytidylyltransferase: cdsA (wcw_0313).
2. CDP-diacylglycerol => Phosphatidylserine. CDP-diacylglycerol + L-Serine <=> CMP + Phosphatidylserine (R01800, EC 2.7.8.8). Catalysed by CDP-diacylglycerol---serine O-phosphatidyltransferase: pssA (wcw_0492).
3. Phosphatidylserine => Phosphatidylethanolamine. Phosphatidylserine <=> Phosphatidylethanolamine + CO2 (R02055, EC 4.1.1.65). Catalysed by phosphatidylserine decarboxylase: psdD (wcw_0108).

Further reactions:
- sn-Glycero-3-phosphocholine => sn-Glycerol 3-phosphate + Choline. sn-Glycero-3-phosphocholine + H2O <=> Choline + sn-Glycerol 3-phosphate (R01030, EC 3.1.4.46). Catalysed by glycerophosphoryl diester phosphodiesterase: wcw_0902, wcw_1921.
- sn-Glycerol 3-phosphate <=> Glycerone phosphate. sn-Glycerol 3-phosphate + NAD+ <=> Glycerone phosphate + NADH + H+ (R00842, EC 1.1.1.94). Catalysed by glycerol-3-phosphate dehydrogenase (NAD(P)+): gpdA (wcw_1793).
- 1-Acyl-sn-glycerol 3-phosphate => Phosphatidate. Phosphatidate + CoA <=> 1-Acyl-sn-glycerol 3-phosphate + Acyl-CoA (R02241, EC 2.3.1.51). Catalysed by 1-acyl-sn-glycerol-3-phosphate acyltransferase: plsC (wcw_0309).
- sn-Glycerol 3-phosphate <=> Glycerone phosphate. sn-Glycerol 3-phosphate + NADP+ <=> Glycerone phosphate + NADPH + H+ (R00844, EC 1.1.1.94). Catalysed by glycerol-3-phosphate dehydrogenase (NAD(P)+): gpdA.
- sn-Glycerol 3-phosphate <=> Glycerone phosphate. sn-Glycerol 3-phosphate + FAD <=> Glycerone phosphate + FADH2 (R00848, EC 1.1.5.3). Catalysed by glycerol-3-phosphate dehydrogenase: gpd2 (wcw_0903).
- sn-Glycerol 3-phosphate => 1-Acyl-sn-glycerol 3-phosphate. sn-Glycerol 3-phosphate + Acyl-CoA <=> 1-Acyl-sn-glycerol 3-phosphate + CoA (R00851, EC 2.3.1.15). Catalysed by glycerol-3-phosphate O-acyltransferase: plsB (wcw_0400).
- sn-Glycero-3-phosphoethanolamine => Ethanolamine + sn-Glycerol 3-phosphate. sn-Glycero-3-phosphoethanolamine + H2O <=> Ethanolamine + sn-Glycerol 3-phosphate (R01470, EC 3.1.4.46). Catalysed by glycerophosphoryl diester phosphodiesterase: wcw_0902, wcw_1921.
- 2-Acyl-sn-glycero-3-phosphoethanolamine => Phosphatidylethanolamine. Acyl-[acyl-carrier protein] + 2-Acyl-sn-glycero-3-phosphoethanolamine <=> Acyl-carrier protein + Phosphatidylethanolamine (R04864, EC 2.3.1.40). Catalysed by acyl-[acyl-carrier-protein]-phospholipid O-acyltransferase / long-chain-fatty-acid--[acyl-carrier-protein] ligase: wcw_0031.
- CDP-diacylglycerol => Phosphatidylglycerophosphate. CDP-diacylglycerol + sn-Glycerol 3-phosphate <=> CMP + Phosphatidylglycerophosphate (R01801, EC 2.7.8.5). Catalysed by CDP-diacylglycerol---glycerol-3-phosphate 3-phosphatidyltransferase: pgsA1 (wcw_0811), pgsA3 (wcw_1688).
- Phosphatidylglycerophosphate => Phosphatidylglycerol. Phosphatidylglycerophosphate + H2O <=> Phosphatidylglycerol + Orthophosphate (R02029, EC 3.1.3.27). Catalysed by phosphatidylglycerophosphatase C: cicA (wcw_1835).

Compounds on the reference map, across all species:
Acyl-CoA; L-Serine; Acetaldehyde; sn-Glycerol 3-phosphate; Glycerone phosphate; Choline; Phosphatidylcholine; Ethanolamine; CDP-diacylglycerol; CDP-choline; Phosphatidylglycerol; Ethanolamine phosphate; Phosphatidylethanolamine; Phosphatidate; CDP-glycerol; CDP-ethanolamine; Choline phosphate; sn-Glycerol 1-phosphate; 1,2-Diacyl-sn-glycerol; sn-Glycero-3-phosphocholine; 1-Acyl-sn-glycerol 3-phosphate; 1-Phosphatidyl-D-myo-inositol; N-Methylethanolamine phosphate; sn-Glycero-3-phosphoethanolamine; Phosphatidyl-N-methylethanolamine; Acetylcholine; Phosphatidylserine; Acylglycerone phosphate; 1-Acylglycerophosphoinositol; L-Serine-phosphoethanolamine; Phosphatidylglycerophosphate; 2-Acyl-sn-glycerol 3-phosphate; 1-Acyl-sn-glycero-3-phosphocholine; 2-Acyl-sn-glycero-3-phosphocholine; Phosphatidyl-N-dimethylethanolamine; 1-Acyl-sn-glycero-3-phosphoethanolamine; 3-(O-Geranylgeranyl)-sn-glycerol 1-phosphate; 2,3-Bis-(O-geranylgeranyl)-sn-glycerol 1-phosphate; 2-Acyl-sn-glycero-3-phosphoethanolamine; 2-Acyl-sn-glycero-3-phosphoserine; Aminoacyl-phosphatidylglycerol; Cardiolipin; Triethanolamine; Diethanolamine; Phosphodimethylethanolamine; CDP-2,3-bis-(O-geranylgeranyl)-sn-glycerol; 1-Acyl-sn-glycero-3-phosphoserine; 1-Acyl-sn-glycero-3-phosphoglycerol; Monolysocardiolipin; Diacylglycerylhomoserine; Diacylglyceryl-N,N,N-trimethylhomoserine; 2,3-Bis-(O-geranylgeranyl)-sn-glycero-1-phospho-L-serine; 2,3-Bis-(O-phytanyl)-sn-glycerol 1-phosphate; Heptaprenylglyceryl phosphate; Heptaprenylglycerol; Diacetylheptaprenylglycerol

Modules complete in this genome:
- Phosphatidylcholine (PC) biosynthesis, PE => PC (M00091)
- Phosphatidylethanolamine (PE) biosynthesis, PA => PS => PE (M00093)

Related pathways:
- Glycolysis / Gluconeogenesis; Glycine, serine and threonine metabolism; Glycerolipid metabolism; Inositol phosphate metabolism; Pyruvate metabolism
